A KEGG organism pathway
Organism: Rhodospirillum rubrum ATCC 11170 (Prokaryotes > Bacteria > Alphaproteobacteria > Rhodospirillum)
The steps and any description are KEGG's general ones. This genome's genes are matched to them by orthology.

[Reaction sequence 1 (genes listed for only part of it)]
1. Pyruvate => (R)-2-Methylmalate. Reaction R07399. No gene is listed for this step.
2. (R)-2-Methylmalate <=> 2-Methylmaleate. (R)-2-Methylmalate <=> 2-Methylmaleate + H2O (R03896, EC 4.2.1.35). Catalysed by 3-isopropylmalate/(R)-2-methylmalate dehydratase large subunit: Rru_A1189; 3-isopropylmalate/(R)-2-methylmalate dehydratase small subunit: Rru_A1190.
3. 2-Methylmaleate <=> D-erythro-3-Methylmalate. 2-Methylmaleate + H2O <=> D-erythro-3-Methylmalate (R03898, EC 4.2.1.35). Catalysed by 3-isopropylmalate/(R)-2-methylmalate dehydratase large subunit: Rru_A1189; 3-isopropylmalate/(R)-2-methylmalate dehydratase small subunit: Rru_A1190.
4. D-erythro-3-Methylmalate <=> 2-Oxobutanoate. 2-Oxobutanoate + CO2 + NADH + H+ <=> D-erythro-3-Methylmalate + NAD+ (R00994, EC 1.1.1.85). Catalysed by 3-isopropylmalate dehydrogenase: Rru_A1191.

[Further reactions]
* Pyruvate => (S)-2-Acetolactate. (S)-2-Acetolactate + CO2 <=> 2 Pyruvate (R00226, EC 2.2.1.6). Catalysed by acetolactate synthase I/II/III large subunit: Rru_A0284, Rru_A0467; acetolactate synthase I/III small subunit: Rru_A0468.
* Propanoyl-CoA + Glyoxylate <=> L-erythro-3-Methylmalyl-CoA (R00934, EC 4.1.3.24). Catalysed by malyl-CoA/(S)-citramalyl-CoA lyase: Rru_A0217.
* L-erythro-3-Methylmalyl-CoA <=> 2-Methylfumaryl-CoA. L-erythro-3-Methylmalyl-CoA <=> 2-Methylfumaryl-CoA + H2O (R05076, EC 4.2.1.148). Catalysed by 2-methylfumaryl-CoA hydratase: Rru_A1201.
* Itaconate <=> Itaconyl-CoA. ATP + Itaconate + CoA <=> ADP + Orthophosphate + Itaconyl-CoA (R02404, EC 6.2.1.5). Catalysed by succinyl-CoA synthetase alpha subunit: Rru_A1212; succinyl-CoA synthetase beta subunit: Rru_A1211.
* Itaconyl-CoA <=> Itaconate. Succinyl-CoA + Itaconate <=> Succinate + Itaconyl-CoA (R02407, EC 2.8.3.-). Catalysed by itaconate CoA-transferase: Rru_A2513.
* (3S)-Citramalyl-CoA <=> Pyruvate. (3S)-Citramalyl-CoA <=> Acetyl-CoA + Pyruvate (R00237, EC 4.1.3.25). Catalysed by malyl-CoA/(S)-citramalyl-CoA lyase: Rru_A0217.

Name of this pathway: C5-Branched dibasic acid metabolism - Rhodospirillum rubrum ATCC 11170
KEGG pathway rru00660
Class: Metabolism > Carbohydrate metabolism
